Biosynthesis of unsaturated fatty acids - Microbacterium foliorum
KEGG pathway mfol01040
Organism: Microbacterium foliorum (Prokaryotes > Bacteria > Actinomycetota > Microbacterium)
Genes are placed on KEGG's reference pathway by orthology. The organism may not use every step.
Class: Metabolism > Lipid metabolism

Reactions:
- (6Z,9Z,12Z,15Z,18Z,21Z)-Tetracosahexaenoyl-CoA => (2E,6Z,9Z,12Z,15Z,18Z,21Z)-Tetracosaheptaenoyl-CoA. (6Z,9Z,12Z,15Z,18Z,21Z)-Tetracosahexaenoyl-CoA + Oxygen <=> (2E,6Z,9Z,12Z,15Z,18Z,21Z)-Tetracosaheptaenoyl-CoA + Hydrogen peroxide (R07934, EC 1.3.3.6). Catalysed by acyl-CoA oxidase: DXT68_02425.
- (6Z,9Z,12Z,15Z,18Z)-Tetracosapentaenoyl-CoA => (2E,6Z,9Z,12Z,15Z,18Z)-Tetracosahexaenoyl-CoA. (6Z,9Z,12Z,15Z,18Z)-Tetracosapentaenoyl-CoA + Oxygen <=> (2E,6Z,9Z,12Z,15Z,18Z)-Tetracosahexaenoyl-CoA + Hydrogen peroxide (R07950, EC 1.3.3.6). Catalysed by acyl-CoA oxidase: DXT68_02425.
- Palmitoyl-CoA => Hexadecanoic acid. Palmitoyl-CoA + H2O <=> CoA + Hexadecanoic acid (R01274, EC 3.1.2.2, 3.1.2.20, 3.1.2.-). Catalysed by acyl-CoA thioesterase I: DXT68_00850; acyl-CoA thioesterase II: DXT68_07865.
